Gut microbiome atlas model msp_1082: Reactions with no subsystem (part 1 of 3)
Organism: unclassified Clostridiales 1 (metagenomic species pangenome msp_1082)
406 reactions.

- 2 Melitose <=> Sucrose + 1F-alpha-D-Galactosylraffinose in the cytosol. Raffinose:raffinose alpha-D-galactosyltransferase (EC 2.4.1.166), no gene assigned.
- Phosphate + PPi => H2O + Triphosphate in the cytosol. Triphosphate phosphohydrolase (EC 3.6.1.25, 3.6.1.1), no gene assigned.
- ADP + H+ + Triphosphate => ATP + PPi in the cytosol. ATP:polyphosphate phosphotransferase (EC 2.7.4.1), no gene assigned.
- AMP + H+ + Triphosphate <=> ADP + PPi in the cytosol. adenylate kinase (Inorganic triphosphate) (EC 2.7.4.3), no gene assigned.
- H2O + Adenosine 3-5-bisphosphate => Phosphate + AMP + H+ in the cytosol. Adenosine 3',5'-bisphosphate 3'(2')-phosphohydrolase (EC 3.1.3.7), no gene assigned.
- D-glucose-6-phosphate <=> D-fructose-6-phosphate in the cytosol. D-Glucose-6-phosphate ketol-isomerase (EC 5.3.1.9), no gene assigned.
- PPi + D-fructose-6-phosphate => Phosphate + H+ + D-fructose-1,6-bisphosphate in the cytosol. Pyrophosphate:D-fructose-6-phosphate 1-phosphotransferase (EC 2.7.1.90), no gene assigned.
- CTP + D-fructose-6-phosphate => CDP + D-fructose-1,6-bisphosphate in the cytosol. CTP:D-fructose-6-phosphate 1-phosphotransferase (EC 2.7.1.11), no gene assigned.
- Phosphoenolpyruvate + CDP => Pyruvate + CTP in the cytosol. CTP:pyruvate O2-phosphotransferase (EC 2.7.1.40), no gene assigned.
- CoA + Pyruvate + Oxidizedferredoxin => CO2 + Acetyl-CoA + H+ + Reducedferredoxin in the cytosol. rxn05938 (EC 1.2.7.1), no gene assigned.
- Acetyl-CoA + Maltose => CoA + Acetyl-maltose in the cytosol. Acetyl-CoA:maltose O-acetyltransferase (EC 2.3.1.79), no gene assigned.
- 14 NADPH + Acetyl-CoA + 20 H+ + 7 Malonyl-CoA => 6 H2O + 14 NADP + 8 CoA + 7 CO2 + Palmitate in the cytosol. KAS8 (EC 2.3.1.41), no gene assigned.
- 12 NADPH + Acetyl-CoA + 17 H+ + 6 Malonyl-CoA => 5 H2O + 12 NADP + 7 CoA + 6 CO2 + Myristic acid in the cytosol. b-ketoacyl synthetase (n-C14:0) (EC 2.3.1.41), no gene assigned.
- Acetyl-CoA + D-Glucose => CoA + 6-Acetyl-D-glucose in the cytosol. D-glucose O-acetyltransferase (EC 2.3.1.79), no gene assigned.
- 16 NADPH + Acetyl-CoA + 23 H+ + 8 Malonyl-CoA => 7 H2O + 16 NADP + 9 CoA + 8 CO2 + ocdca in the cytosol. b-ketoacyl synthetase (n-C18:0) (EC 2.3.1.41), no gene assigned.
- ATP + CoA + H+ + ocdca => PPi + AMP + strcoa in the cytosol. fatty-acid-CoA ligase (octadecanoate transport via vectoral Co-A coupling) (EC 6.2.1.3), no gene assigned.
- Glycerol-3-phosphate + 0.1 Palmitoyl-CoA + 0.03 strcoa + 0.03 Myristoyl-CoA + 0.07 fa11coa + 0.17 fa12coa + 0.01 fa1coa + 0.2 fa3coa + 0.34 fa4coa + 0.05 fa6coa <=> CoA + 0.01 1ag3p_BS in the cytosol. G3POA_BS (EC 2.3.1.15), no gene assigned.
- Glycerol-3-phosphate + 0.1 Palmitoyl-CoA + 0.03 strcoa + 0.03 Myristoyl-CoA + 0.07 Iso-C17:0 CoA + 0.17 Anteiso-C17:0 CoA + 0.01 Iso-C14:0 CoA + 0.2 Iso-C15:0 CoA + 0.34 Anteiso-C15:0 CoA + 0.05 Iso-C16:0 CoA <=> CoA + 0.01 1ag3p_BS in the cytosol. glycerol-3-phosphate O-acyltransferase (EC 2.3.1.15), no gene assigned.
- strcoa + 1-octadecanoyl-sn-glycerol 3-phosphate => CoA + 1,2-dioctadecanoyl-sn-glycerol 3-phosphate in the cytosol. stearoyl-1-acylglycerol-3-phosphate O-acyltransferase (EC 2.3.1.51), no gene assigned.
- CTP + 1,2-dioctadecanoyl-sn-glycerol 3-phosphate <=> PPi + CDP-1,2-dioctadecanoylglycerol in the cytosol. CDP-diacylglycerol synthetase (n-C18:0) (EC 2.7.7.41), no gene assigned.
- Glycerol-3-phosphate + CDP-1,2-dioctadecanoylglycerol <=> CMP + Phosphatidylglycerophosphate dioctadecanoyl in the cytosol. Phosphatidylglycerol synthase (n-C18:0) (EC 2.7.8.5), no gene assigned.
- H2O + Phosphatidylglycerophosphate dioctadecanoyl => Phosphate + H+ + Phosphatidylglycerol dioctadecanoyl in the cytosol. phosphatidylglycerol phosphate phosphatase (n-C18:0) (EC 3.1.3.27), no gene assigned.
- H2O + 1,2-dioctadecanoyl-sn-glycerol 3-phosphate => Phosphate + H+ + 1,2-Diacyl-sn-glycerol dioctadecanoyl in the cytosol. Phosphatidate phosphatase (n-C18:0) (EC 3.1.3.4), no gene assigned.
- ATP + 1,2-Diacyl-sn-glycerol dioctadecanoyl => ADP + 1,2-dioctadecanoyl-sn-glycerol 3-phosphate in the cytosol. diacylglycerol kinase (n-C18:0) (EC 2.7.1.107), no gene assigned.
- 15 NADPH + Acetyl-CoA + 22 H+ + 8 Malonyl-CoA => 7 H2O + 15 NADP + 9 CoA + 8 CO2 + octadecenoate in the cytosol. b-ketoacyl synthetase (n-C18:1) (EC 2.3.1.41), no gene assigned.
- ATP + CoA + H+ + octadecenoate => PPi + AMP + Octadecenoyl-CoA in the cytosol. fatty-acid-CoA ligase (octadecenoate transport via vectoral Co-A coupling) (EC 6.2.1.3), no gene assigned.
- 13 NADPH + Acetyl-CoA + 19 H+ + 7 Malonyl-CoA => 6 H2O + 13 NADP + 8 CoA + 7 CO2 + hexadecenoate in the cytosol. b-ketoacyl synthetase (n-C16:1) (EC 2.3.1.41), no gene assigned.
- ATP + CoA + H+ + hexadecenoate => PPi + AMP + Hexadecenoyl-CoA in the cytosol. fatty-acid-CoA ligase (hexadecenoate transport via vectoral Co-A coupling) (EC 6.2.1.3), no gene assigned.
- Acetyl-CoA + Histone-L-lysine => CoA + Acetylhistone in the cytosol. Acetyl-CoA:histone acetyltransferase (EC 2.3.1.48), no gene assigned.
- Acetyl-CoA + Phosphinothricin <=> CoA + N-Acetylphinothricin in the cytosol. acetyl-CoA:phosphinothricin N-acetyltransferase (EC 2.3.1.183), no gene assigned.
- 54.613 H2O + 59.98 ATP + 0.001787 NAD + 4.5e-05 NADH + 0.000335 NADPH + 0.000112 NADP + 0.000168 CoA + 0.01128 NH3 + 0.000223 FAD + 0.000223 Pyridoxal phosphate + 0.000223 S-Adenosyl-L-methionine + 0.000279 Acetyl-CoA + 0.2557 L-Glutamate + 0.000223 Heme + 0.003008 Mn2+ + 0.5953 Glycine + 0.003008 Zn2+ + 0.4991 L-Alanine + 0.2091 GTP + 0.3334 L-Lysine + 0.2342 L-Aspartate + 0.000223 GSH + 0.00376 Sulfate + 0.2874 L-Arginine + 0.1298 CTP + 0.2557 L-Glutamine + 0.2097 L-Serine + 0.000223 TPP + 0.003008 Cu2+ + 0.1493 L-Methionine + 0.1401 UTP + 0.004512 Ca2+ + 0.05523 L-Tryptophan + 0.18 L-Phenylalanine + 0.134 L-Tyrosine + 3.1e-05 Malonyl-CoA + 9.8e-05 Succinyl-CoA + 0.08899 L-Cysteine + 0.000223 Tetrahydrofolate + 0.004512 Cl- + 0.4378 L-Leucine + 0.02481 dATP + 0.03327 Putrescine + 0.0921 L-Histidine + 0.000223 5-10-Methylenetetrahydrofolate + 0.2148 L-Proline + 0.2342 L-Asparagine + 0.003008 Co2+ + 0.4119 L-Valine + 0.2465 L-Threonine + 0.000223 10-Formyltetrahydrofolate + 0.000223 Chorismate + 0.000223 Riboflavin + 0.02561 dGTP + 0.007519 Mg + 0.006744 Spermidine + 0.2823 L-Isoleucine + 0.000223 5-Methyltetrahydrofolate + 0.02561 dCTP + 0.02481 TTP + 0.000223 Siroheme + 5.5e-05 Bactoprenyl diphosphate + 0.006767 Fe2+ + 0.006767 fe3 + 0.001345 two linked disacharide tripeptide murein units (uncrosslinked, middle of chain) + 0.000605 two disacharide linked murein units, tripeptide crosslinked tetrapeptide (A2pm->D-ala) (middle of chain) + 0.005381 two linked disacharide tetrapeptide murein units (uncrosslinked, middle of chain) + 0.005448 two disacharide linked murein units, tetrapeptide corsslinked tetrapeptide (A2pm->D-ala) (middle of chain) + 0.000673 three disacharide linked murein units (tetrapeptide crosslinked tetrapeptide (A2pm->D-ala) & tetrapeptide corsslinked tetrapeptide (A2pm->D-ala)) (middle of chain) => 59.81 ADP + 58.8062 Phosphate + 0.7498 PPi + 59.81 H+ + Biomass in the cytosol. Biomass_Bacteria, no gene assigned.
- NADP + H+ + Reducedferredoxin <=> NADPH + Oxidizedferredoxin in the cytosol. Ferredoxin:NADP+ oxidoreductase (EC 1.18.1.2), no gene assigned.
- 2 Oxidizedferredoxin + H2 => 2 H+ + 2 Reducedferredoxin in the cytosol. Reduced ferredoxin:H+ oxidoreductase (EC 1.12.7.2), no gene assigned.
- CO2 + H+ + Succinyl-CoA + Reducedferredoxin <=> CoA + 2-Oxoglutarate + Oxidizedferredoxin in the cytosol. 2-oxoglutarate synthase (rev) (EC 1.2.7.3), no gene assigned.
- 2-Oxoglutarate + 4-Hydroxy-L-glutamate <=> L-Glutamate + 4-Hydroxy-2-oxoglutarate in the cytosol. 4-Hydroxy-L-glutamate:2-oxoglutarate aminotransferase (EC 2.6.1.23, 2.6.1.1), no gene assigned.
- NADH + 2-Oxoglutarate + H+ => NAD + 2-Hydroxyglutarate in the cytosol. rxn11732 (EC 1.1.1.95), no gene assigned.
- CoA + 2-Oxobutyrate + Oxidizedferredoxin <=> CO2 + H+ + Propionyl-CoA + Reducedferredoxin in the cytosol. 2-oxobutanoate:ferredoxin 2-oxidoreductase (CoA-propionylating) (EC 1.2.7.1, 1.2.7.2), no gene assigned.
- CoA + Pyruvate + FMN + H+ => CO2 + Acetyl-CoA + FMNH2 in the cytosol. PDH2 (EC 1.2.7.1), no gene assigned.
- 5-10-Methylenetetrahydrofolate + dUMP + FMNH2 <=> FMN + Tetrahydrofolate + dTMP in the cytosol. TMDSf (EC 2.1.1.45), no gene assigned.
- NAD + Tetrahydrofolate => NADH + 3 H+ + Folate in the cytosol. 5,6,7,8-Tetrahydrofolate:NAD+ oxidoreductase (EC 1.5.1.3), no gene assigned.
- NADP + Tetrahydrofolate => NADPH + 3 H+ + Folate in the cytosol. 5,6,7,8-Tetrahydrofolate:NADP+ oxidoreductase (EC 1.5.1.3), no gene assigned.
- H2O + Pyruvate + Glyceraldehyde3-phosphate => Phosphate + CO2 + 1-Deoxy-D-xylulose in the cytosol. Hypothetical enzyme, no gene assigned.
- L-Tyrosine + L-Cysteine + 1-Deoxy-D-xylulose => H2O + CO2 + NH3 + Pyruvate + 2 H+ + 4-Methyl-5--2-hydroxyethyl-thiazole + 4-Hydroxy-benzylalcohol in the cytosol. thiazole synthesis from xylulose, no gene assigned.
- Pyruvate + dCTP <=> Phosphoenolpyruvate + dCDP in the cytosol. rxn90004 (EC 2.7.1.40), no gene assigned.
- UDP + Phosphoenolpyruvate => Pyruvate + UTP in the cytosol. UTP:pyruvate O2-phosphotransferase (EC 2.7.1.40), no gene assigned.
- Pyruvate + TTP <=> Phosphoenolpyruvate + dTDP in the cytosol. rxn90005 (EC 2.7.1.40), no gene assigned.
- Phosphoenolpyruvate + IDP => Pyruvate + ITP in the cytosol. ITP:pyruvate O2-phosphotransferase (EC 2.7.1.40), no gene assigned.
- ITP + D-fructose-6-phosphate => IDP + D-fructose-1,6-bisphosphate in the cytosol. ITP:D-fructose-6-phosphate 1-phosphotransferase (EC 2.7.1.11), no gene assigned.
- AMP + ITP <=> ADP + IDP in the cytosol. adentylate kinase (ITP) (EC 2.7.4.3), no gene assigned.
- ITP + Sedoheptulose7-phosphate => IDP + Sedoheptulose 1,7-bisphosphate in the cytosol. ITP:Sedoheptulose 7-phosphate 1-phosphotransferase (EC 2.7.1.11), no gene assigned.
- UTP + D-fructose-6-phosphate => UDP + D-fructose-1,6-bisphosphate in the cytosol. UTP:D-fructose-6-phosphate 1-phosphotransferase (EC 2.7.1.11), no gene assigned.
- UTP + Sedoheptulose7-phosphate => UDP + Sedoheptulose 1,7-bisphosphate in the cytosol. UTP:Sedoheptulose 7-phosphate 1-phosphotransferase (EC 2.7.1.11), no gene assigned.
- NAD + 4-Hydroxy-benzylalcohol <=> NADH + H+ + p-Hydroxybenzaldehyde in the cytosol. 4-hydroxy-benzyl-alcohol dehydrogenase, no gene assigned.
- CTP + Sedoheptulose7-phosphate => CDP + Sedoheptulose 1,7-bisphosphate in the cytosol. CTP:Sedoheptulose 7-phosphate 1-phosphotransferase (EC 2.7.1.11), no gene assigned.
- CTP + N-Acylneuraminate => PPi + CMP-N-acylneuraminate in the cytosol. CTP:N-acylneuraminate cytidylyltransferase (EC 2.7.7.43), no gene assigned.
- CTP + 1,2-didodecanoyl-sn-glycerol 3-phosphate <=> PPi + CDP-1,2-didodecanoylglycerol in the cytosol. CDP-diacylglycerol synthetase (n-C12:0) (EC 2.7.7.41), no gene assigned.
- Glycerol-3-phosphate + CDP-1,2-didodecanoylglycerol <=> CMP + Phosphatidylglycerophosphate didodecanoyl in the cytosol. Phosphatidylglycerol synthase (n-C12:0) (EC 2.7.8.5), no gene assigned.
- H2O + Phosphatidylglycerophosphate didodecanoyl => Phosphate + H+ + Phosphatidylglycerol didodecanoyl in the cytosol. phosphatidylglycerol phosphate phosphatase (n-C14:0) (EC 3.1.3.27), no gene assigned.
- CTP + 1,2-ditetradecanoyl-sn-glycerol 3-phosphate <=> PPi + CDP-1,2-ditetradecanoylglycerol in the cytosol. CDP-diacylglycerol synthetase (n-C14:0) (EC 2.7.7.41), no gene assigned.
- Glycerol-3-phosphate + CDP-1,2-ditetradecanoylglycerol <=> CMP + Phosphatidylglycerophosphate ditetradecanoyl in the cytosol. Phosphatidylglycerol synthase (n-C14:0) (EC 2.7.8.5), no gene assigned.
- H2O + Phosphatidylglycerophosphate ditetradecanoyl => Phosphate + H+ + Phosphatidylglycerol ditetradecanoyl in the cytosol. phosphatidylglycerol phosphate phosphatase (n-C14:0) (EC 3.1.3.27), no gene assigned.
- CTP + 1,2-ditetradec-7-enoyl-sn-glycerol 3-phosphate <=> PPi + CDP-1,2-ditetradec-7-enoylglycerol in the cytosol. CDP-diacylglycerol synthetase (n-C14:1) (EC 2.7.7.41), no gene assigned.
- Glycerol-3-phosphate + CDP-1,2-ditetradec-7-enoylglycerol <=> CMP + Phosphatidylglycerophosphate ditetradec-7-enoyl in the cytosol. Phosphatidylglycerol synthase (n-C14:1) (EC 2.7.8.5), no gene assigned.
- H2O + Phosphatidylglycerophosphate ditetradec-7-enoyl => Phosphate + H+ + Phosphatidylglycerol ditetradec-7-enoyl in the cytosol. phosphatidylglycerol phosphate phosphatase (n-C14:1) (EC 3.1.3.27), no gene assigned.
- CTP + 1,2-dihexadecanoyl-sn-glycerol 3-phosphate <=> PPi + CDP-1,2-dihexadecanoylglycerol in the cytosol. CDP-diacylglycerol synthetase (n-C16:0) (EC 2.7.7.41), no gene assigned.
- Glycerol-3-phosphate + CDP-1,2-dihexadecanoylglycerol => CMP + Phosphatidylglycerophosphate dihexadecanoyl in the cytosol. Phosphatidylglycerol synthase (n-C16:0) (EC 2.7.8.5), no gene assigned.
- H2O + Phosphatidylglycerophosphate dihexadecanoyl => Phosphate + H+ + Phosphatidylglycerol dihexadecanoyl in the cytosol. phosphatidylglycerol phosphate phosphatase (n-C16:0) (EC 3.1.3.27), no gene assigned.
- CTP + 1,2-dihexadec-9-enoyl-sn-glycerol 3-phosphate <=> PPi + CDP-1,2-dihexadec-9-enoylglycerol in the cytosol. CDP-diacylglycerol synthetase (n-C16:1) (EC 2.7.7.41), no gene assigned.
- Glycerol-3-phosphate + CDP-1,2-dihexadec-9-enoylglycerol <=> CMP + Phosphatidylglycerophosphate dihexadec-9-enoyl in the cytosol. Phosphatidylglycerol synthase (n-C16:1) (EC 2.7.8.5), no gene assigned.
- H2O + Phosphatidylglycerophosphate dihexadec-9-enoyl => Phosphate + H+ + Phosphatidylglycerol dihexadec-9-enoyl in the cytosol. phosphatidylglycerol phosphate phosphatase (n-C16:1) (EC 3.1.3.27), no gene assigned.
- CTP + 1,2-dioctadec-11-enoyl-sn-glycerol 3-phosphate <=> PPi + CDP-1,2-dioctadec-11-enoylglycerol in the cytosol. CDP-diacylglycerol synthetase (n-C18:1) (EC 2.7.7.41), no gene assigned.
- Glycerol-3-phosphate + CDP-1,2-dioctadec-11-enoylglycerol <=> CMP + Phosphatidylglycerophosphate dioctadec-11-enoyl in the cytosol. Phosphatidylglycerol synthase (n-C18:1) (EC 2.7.8.5), no gene assigned.
- H2O + Phosphatidylglycerophosphate dioctadec-11-enoyl => Phosphate + H+ + Phosphatidylglycerol dioctadec-11-enoyl in the cytosol. phosphatidylglycerol phosphate phosphatase (n-C18:1) (EC 3.1.3.27), no gene assigned.
- CTP + flavodoxin (reduced) <=> H2O + dCTP + flavodoxin (oxidized) in the cytosol. ribonucleoside-triphosphate reductase (CTP) (flavodoxin), no gene assigned.
- NADPH + H+ + flavodoxin (oxidized) <=> NADP + flavodoxin (reduced) in the cytosol. flavodoxin reductase (NADPH) (EC 1.18.1.2), no gene assigned.
- ATP + flavodoxin (reduced) <=> H2O + dATP + flavodoxin (oxidized) in the cytosol. ribonucleoside-triphosphate reductase (ATP) (flavodoxin), no gene assigned.
- H+ + dATP + 3-Phosphoglycerate <=> dADP + 1,3-Bisphospho-D-glycerate in the cytosol. rxn90003 (EC 2.7.2.3), no gene assigned.
- H+ + 3-Phosphoglycerate + dGTP <=> 1,3-Bisphospho-D-glycerate + dGDP in the cytosol. rxn90002 (EC 2.7.2.3), no gene assigned.
- CTP + Mevalonic acid => CDP + 5-phosphomevalonate in the cytosol. mevalonate kinase (ctp) (EC 2.7.1.36), no gene assigned.
- CTP + L-Cysteine + 4-phosphopantothenate => Phosphate + H+ + CDP + (R)-4'-Phosphopantothenoyl-L-cysteine in the cytosol. phosphopantothenate-cysteine ligase (EC 6.3.2.5), no gene assigned.
- CTP + 1,2-diisoheptadecanoyl-sn-glycerol 3-phosphate <=> PPi + CDP-1,2-diisoheptadecanoylglycerol in the cytosol. isoheptadecanoyl-phosphatidate cytidylyltransferase (EC 2.7.7.41), no gene assigned.
- Glycerol-3-phosphate + CDP-1,2-diisoheptadecanoylglycerol => CMP + Diisoheptadecanoylphosphatidylglycerophosphate in the cytosol. isoheptadecanoyl-CDPdiacylglycerol:sn-glycerol-3-phosphate 3-phosphatidyltransferase (EC 2.7.8.5), no gene assigned.
- H2O + Diisoheptadecanoylphosphatidylglycerophosphate => Phosphate + H+ + Diisoheptadecanoylphosphatidylglycerol in the cytosol. isoheptadecanoyl-Phosphatidylglycerophosphate phosphohydrolase (EC 3.1.3.27), no gene assigned.
- CTP + 1,2-dianteisoheptadecanoyl-sn-glycerol 3-phosphate <=> PPi + CDP-1,2-dianteisoheptadecanoylglycerol in the cytosol. anteisoheptadecanoyl-phosphatidate cytidylyltransferase (EC 2.7.7.41), no gene assigned.
- Glycerol-3-phosphate + CDP-1,2-dianteisoheptadecanoylglycerol => CMP + Dianteisoheptadecanoylphosphatidylglycerophosphate in the cytosol. anteisoheptadecanoyl-CDPdiacylglycerol:sn-glycerol-3-phosphate 3-phosphatidyltransferase (EC 2.7.8.5), no gene assigned.
- H2O + Dianteisoheptadecanoylphosphatidylglycerophosphate => Phosphate + H+ + Dianteisoheptadecanoylphosphatidylglycerol in the cytosol. anteisoheptadecanoyl-Phosphatidylglycerophosphate phosphohydrolase (EC 3.1.3.27), no gene assigned.
- CTP + 1,2-diisotetradecanoyl-sn-glycerol 3-phosphate <=> PPi + CDP-1,2-diisotetradecanoylglycerol in the cytosol. isotetradecanoyl-phosphatidate cytidylyltransferase (EC 2.7.7.41), no gene assigned.
- Glycerol-3-phosphate + CDP-1,2-diisotetradecanoylglycerol => CMP + Diisotetradecanoylphosphatidylglycerophosphate in the cytosol. isotetradecanoyl-CDPdiacylglycerol:sn-glycerol-3-phosphate 3-phosphatidyltransferase (EC 2.7.8.5), no gene assigned.
- H2O + Diisotetradecanoylphosphatidylglycerophosphate => Phosphate + H+ + Diisotetradecanoylphosphatidylglycerol in the cytosol. isotetradecanoyl-Phosphatidylglycerophosphate phosphohydrolase (EC 3.1.3.27), no gene assigned.
- CTP + 1,2-diisopentadecanoyl-sn-glycerol 3-phosphate <=> PPi + CDP-1,2-diisopentadecanoylglycerol in the cytosol. isopentadecanoyl-phosphatidate cytidylyltransferase (EC 2.7.7.41), no gene assigned.
- Glycerol-3-phosphate + CDP-1,2-diisopentadecanoylglycerol => CMP + Diisopentadecanoylphosphatidylglycerophosphate in the cytosol. isopentadecanoyl-CDPdiacylglycerol:sn-glycerol-3-phosphate 3-phosphatidyltransferase (EC 2.7.8.5), no gene assigned.
- H2O + Diisopentadecanoylphosphatidylglycerophosphate => Phosphate + H+ + Diisopentadecanoylphosphatidylglycerol in the cytosol. isopentadecanoyl-Phosphatidylglycerophosphate phosphohydrolase (EC 3.1.3.27), no gene assigned.
- CTP + 1,2-dianteisopentadecanoyl-sn-glycerol 3-phosphate <=> PPi + CDP-1,2-dianteisopentadecanoylglycerol in the cytosol. anteisopentadecanoyl-phosphatidate cytidylyltransferase (EC 2.7.7.41), no gene assigned.
- Glycerol-3-phosphate + CDP-1,2-dianteisopentadecanoylglycerol => CMP + Dianteisopentadecanoylphosphatidylglycerophosphate in the cytosol. anteisopentadecanoyl-CDPdiacylglycerol:sn-glycerol-3-phosphate 3-phosphatidyltransferase (EC 2.7.8.5), no gene assigned.
- H2O + Dianteisopentadecanoylphosphatidylglycerophosphate => Phosphate + H+ + Dianteisopentadecanoylphosphatidylglycerol in the cytosol. anteisopentadecanoyl-Phosphatidylglycerophosphate phosphohydrolase (EC 3.1.3.27), no gene assigned.
- CTP + 1,2-diisohexadecanoyl-sn-glycerol 3-phosphate <=> PPi + CDP-1,2-diisohexadecanoylglycerol in the cytosol. isohexadecanoyl-phosphatidate cytidylyltransferase (EC 2.7.7.41), no gene assigned.
- Glycerol-3-phosphate + CDP-1,2-diisohexadecanoylglycerol => CMP + Diisohexadecanoylphosphatidylglycerophosphate in the cytosol. isohexadecanoyl-CDPdiacylglycerol:sn-glycerol-3-phosphate 3-phosphatidyltransferase (EC 2.7.8.5), no gene assigned.
- H2O + Diisohexadecanoylphosphatidylglycerophosphate => Phosphate + H+ + Diisohexadecanoylphosphatidylglycerol in the cytosol. isohexadecanoyl-Phosphatidylglycerophosphate phosphohydrolase (EC 3.1.3.27), no gene assigned.
- D-mannose-6-phosphate <=> D-fructose-6-phosphate in the cytosol. D-Mannose-6-phosphate ketol-isomerase (EC 5.3.1.8), no gene assigned.
- NADP + trans-1,2-Dihydrobenzene-1,2-diol => NADPH + H+ + Catechol in the cytosol. trans-1,2-dihydrobenzene-1,2-diol:NADP+ oxidoreductase (EC 1.3.1.20), no gene assigned.
- H2O + Glycerophosphodiester => Alcohol + Glycerol-3-phosphate in the cytosol. Glycerophosphodiester glycerophosphohydrolase (EC 3.1.4.46), no gene assigned.
- Glycerol-3-phosphate + Dodecanoyl-ACP => ACP + 1-dodecanoyl-sn-glycerol 3-phosphate in the cytosol. glycerol-3-phosphate acyltransferase (C12:0) (EC 2.3.1.15), no gene assigned.
- CoA + Myristoyl-ACP <=> Myristoyl-CoA + ACP in the cytosol. tetradecanoyl-ACP:[acyl-carrier-protein] transferase (EC 2.3.1.1), no gene assigned.
- Glycerol-3-phosphate + Myristoyl-CoA => CoA + 1-tetradecanoyl-sn-glycerol 3-phosphate in the cytosol. myristoyl-glycerol-3-phosphate O-acyltransferase (EC 2.3.1.15), no gene assigned.
- Myristoyl-ACP + 1-tetradecanoyl-sn-glycerol 3-phosphate => ACP + 1,2-ditetradecanoyl-sn-glycerol 3-phosphate in the cytosol. 1-tetradecanoyl-sn-glycerol 3-phosphate O-acyltransferase (n-C14:0) (EC 2.3.1.51), no gene assigned.
- Tetradecenoyl-ACP + 1-tetradec-7-enoyl-sn-glycerol 3-phosphate <=> ACP + 1,2-ditetradec-7-enoyl-sn-glycerol 3-phosphate in the cytosol. 1-tetradec-7-enoyl-sn-glycerol 3-phosphate O-acyltransferase (n-C14:1) (EC 2.3.1.51), no gene assigned.
- Octadecenoyl-ACP + 1-octadec-11-enoyl-sn-glycerol 3-phosphate <=> ACP + 1,2-dioctadec-11-enoyl-sn-glycerol 3-phosphate in the cytosol. 1-octadec-7-enoyl-sn-glycerol 3-phosphate O-acyltransferase (n-C18:1) (EC 2.3.1.51), no gene assigned.
- Glycerol-3-phosphate + Tetradecenoyl-ACP <=> ACP + 1-tetradec-7-enoyl-sn-glycerol 3-phosphate in the cytosol. glycerol-3-phosphate acyltransferase (C14:1) (EC 2.3.1.15), no gene assigned.
- Glycerol-3-phosphate + Octadecenoyl-ACP <=> ACP + 1-octadec-11-enoyl-sn-glycerol 3-phosphate in the cytosol. glycerol-3-phosphate acyltransferase (C18:1) (EC 2.3.1.15), no gene assigned.
- 6 NADPH + 9 H+ + 3 Malonyl-acyl-carrierprotein- + Iso-C7:0 ACP <=> 3 H2O + 6 NADP + 3 CO2 + 3 ACP + Iso-C13:0 ACP in the cytosol. b-ketoacyl synthetase (Iso-C13:0) (EC 2.3.1.41), no gene assigned.
- 8 NADPH + 12 H+ + 4 Malonyl-acyl-carrierprotein- + Iso-C6:0 ACP <=> 4 H2O + 8 NADP + 4 CO2 + 4 ACP + Iso-C14:0 ACP in the cytosol. b-ketoacyl synthetase (Iso-C14:0) (EC 2.3.1.41), no gene assigned.
- 8 NADPH + 12 H+ + 4 Malonyl-acyl-carrierprotein- + Iso-C7:0 ACP <=> 4 H2O + 8 NADP + 4 CO2 + 4 ACP + iso-C15:0 ACP in the cytosol. b-ketoacyl synthetase (Iso-C15:0) (EC 2.3.1.41), no gene assigned.
- 10 NADPH + 15 H+ + 5 Malonyl-acyl-carrierprotein- + Fatty Acid (n-C5:0 ACP) <=> 5 H2O + 10 NADP + 5 CO2 + 5 ACP + pentadecanoyl-ACP (n-C15:0ACP) in the cytosol. b-ketoacyl synthetase (C15:0) (EC 2.3.1.41), no gene assigned.
- 10 NADPH + 15 H+ + 5 Malonyl-acyl-carrierprotein- + Iso-C6:0 ACP <=> 5 H2O + 10 NADP + 5 CO2 + 5 ACP + Iso-C16:0 ACP in the cytosol. b-ketoacyl synthetase (Iso-C16:0) (EC 2.3.1.41), no gene assigned.
- 10 NADPH + 15 H+ + 5 Malonyl-acyl-carrierprotein- + Iso-C7:0 ACP <=> 5 H2O + 10 NADP + 5 CO2 + 5 ACP + Iso-C17:0 ACP in the cytosol. b-ketoacyl synthetase (Iso-C17:0) (EC 2.3.1.41), no gene assigned.
- 12 NADPH + 18 H+ + 6 Malonyl-acyl-carrierprotein- + Fatty Acid (n-C5:0 ACP) <=> 6 H2O + 12 NADP + 6 CO2 + 6 ACP + heptadecanoyl-ACP (n-C17:0ACP) in the cytosol. b-ketoacyl synthetase (C17:0) (EC 2.3.1.41), no gene assigned.
- H2O + 1-octadec-11-enoyl-sn-glycerol 3-phosphate => H+ + Glycerol-3-phosphate + octadecenoate in the cytosol. Lysophospholipase L1 (2-acylglycerophosphotidate, n-C18:1) (periplasm) (EC 3.1.1.5), no gene assigned.
- Glycerol-3-phosphate + Myristoyl-ACP => ACP + 1-tetradecanoyl-sn-glycerol 3-phosphate in the cytosol. glycerol-3-phosphate acyltransferase (C14:0) (EC 2.3.1.15), no gene assigned.
- H2O + 1-tetradecanoyl-sn-glycerol 3-phosphate => H+ + Glycerol-3-phosphate + Myristic acid in the cytosol. Lysophospholipase L1 (2-acylglycerophosphotidate, n-C14:0) (periplasm) (EC 3.1.1.5), no gene assigned.
- Glycerol-3-phosphate + Palmitoyl-ACP => ACP + 1-hexadecanoyl-sn-glycerol 3-phosphate in the cytosol. glycerol-3-phosphate acyltransferase (C16:0) (EC 2.3.1.15), no gene assigned.
- Palmitoyl-ACP + 1-hexadecanoyl-sn-glycerol 3-phosphate => ACP + 1,2-dihexadecanoyl-sn-glycerol 3-phosphate in the cytosol. 1-hexadecanoyl-sn-glycerol 3-phosphate O-acyltransferase (n-C16:0) (EC 2.3.1.51), no gene assigned.
- H2O + 1,2-dihexadecanoyl-sn-glycerol 3-phosphate => Phosphate + H+ + 1,2-Diacyl-sn-glycerol dihexadecanoyl in the cytosol. Phosphatidate phosphatase (n-C16:0) (EC 3.1.3.4), no gene assigned.
- ATP + 1,2-Diacyl-sn-glycerol dihexadecanoyl => ADP + 1,2-dihexadecanoyl-sn-glycerol 3-phosphate in the cytosol. diacylglycerol kinase (n-C16:0) (EC 2.7.1.107), no gene assigned.
- H2O + 1-hexadecanoyl-sn-glycerol 3-phosphate => H+ + Glycerol-3-phosphate + Palmitate in the cytosol. Lysophospholipase L1 (2-acylglycerophosphotidate, n-C16:0) (periplasm) (EC 3.1.1.5), no gene assigned.
- Glycerol-3-phosphate + Hexadecenoyl-ACP => ACP + 1-hexadec-9-enoyl-sn-glycerol 3-phosphate in the cytosol. glycerol-3-phosphate acyltransferase (C16:1) (EC 2.3.1.15), no gene assigned.
- Hexadecenoyl-ACP + 1-hexadec-9-enoyl-sn-glycerol 3-phosphate => ACP + 1,2-dihexadec-9-enoyl-sn-glycerol 3-phosphate in the cytosol. 1-hexadec-7-enoyl-sn-glycerol 3-phosphate O-acyltransferase (n-C16:1) (EC 2.3.1.51), no gene assigned.
- H2O + 1,2-dihexadec-9-enoyl-sn-glycerol 3-phosphate => Phosphate + H+ + 1,2-Diacyl-sn-glycerol dihexadec-9-enoyl in the cytosol. Phosphatidate phosphatase (n-C16:1) (EC 3.1.3.4), no gene assigned.
- ATP + 1,2-Diacyl-sn-glycerol dihexadec-9-enoyl => ADP + 1,2-dihexadec-9-enoyl-sn-glycerol 3-phosphate in the cytosol. diacylglycerol kinase (n-C16:1) (EC 2.7.1.107), no gene assigned.
- H2O + 1-hexadec-9-enoyl-sn-glycerol 3-phosphate => H+ + Glycerol-3-phosphate + hexadecenoate in the cytosol. Lysophospholipase L1 (2-acylglycerophosphotidate, n-C16:1) (periplasm) (EC 3.1.1.5), no gene assigned.